Btbd9
Organism: Mus musculus (translated from human by orthology)
Identifier: Q8C726
Protein name: BTB/POZ domain-containing protein 9

Regulation collected from pathway and interaction resources:
Ar (Androgen receptor) regulates transcription of Btbd9 [HTRIdb; PMID 20610535]
Foxp3 (Forkhead box protein P3) regulates transcription of Btbd9 [HTRIdb; PMID 20554955]